Monoterpene biosynthesis

Organism: Oryza barthii
Source: Plant Reactome R-OBA-1119274; GO: monoterpene biosynthetic process (GO:0043693)

Inferred computationally, by protein orthology, from the curated rice pathway; names of forms and residue numbers follow that pathway's proteins.

Parent pathway: Secondary metabolism

Steps:

Step 1. (-)-(4S)-limonene synthase (plastid)
GPP -> (-)-limonene + PPi
Location: plastid stroma
Catalyst: (4S)-limonene synthase, (4S)-limonene synthase activity (EC 4.2.3.16)
Where:
  GPP = geranyl diphosphate
  (-)-limonene = (4S)-limonene
  (4S)-limonene synthase = any of OBART01G00560, OBART01G24160

Members (2): OBART01G00560, OBART01G24160